Pathway: Purine metabolism - Candidatus Phytoplasma mali
KEGG pathway pml00230
Organism: Candidatus Phytoplasma mali (Prokaryotes > Bacteria > Mycoplasmatota > Phytoplasma)
The steps and any description are KEGG's general ones. This genome's genes are matched to them by orthology.
Class: Metabolism > Nucleotide metabolism

Reactions
  AMP <=> ADP. ATP + AMP <=> 2 ADP (R00127, EC 2.7.4.3). Catalysed by adenylate kinase: adk (ATP_00031), adk (ATP_00467).
  GMP <=> GDP. ATP + GMP <=> ADP + GDP (R00332, EC 2.7.4.8). Catalysed by guanylate kinase: gmk (ATP_00447).
  dAMP <=> dADP. ATP + dAMP <=> ADP + dADP (R01547, EC 2.7.4.3). Catalysed by adenylate kinase: adk.
  ADP => dADP. dADP + Thioredoxin disulfide + H2O <=> Thioredoxin + ADP (R02017, EC 1.17.4.1). Catalysed by ribonucleoside-diphosphate reductase alpha chain: nrdA (ATP_00187); ribonucleoside-diphosphate reductase beta chain: nrdF (ATP_00186).
  GDP => dGDP. dGDP + Thioredoxin disulfide + H2O <=> GDP + Thioredoxin (R02019, EC 1.17.4.1). Catalysed by ribonucleoside-diphosphate reductase alpha chain: nrdA; ribonucleoside-diphosphate reductase beta chain: nrdF.
  dGMP <=> dGDP. ATP + dGMP <=> ADP + dGDP (R02090, EC 2.7.4.8). Catalysed by guanylate kinase: gmk.
  dZMP => dZDP. dZMP + ATP <=> dZDP + ADP (R12852, EC 2.7.4.8). Catalysed by guanylate kinase: gmk.
  GTP => Guanosine 3'-diphosphate 5'-triphosphate. ATP + GTP <=> AMP + Guanosine 3'-diphosphate 5'-triphosphate (R00429, EC 2.7.6.5). Catalysed by GTP diphosphokinase / guanosine-3',5'-bis(diphosphate) 3'-diphosphatase: spoT (ATP_00181).
  Guanosine 3',5'-bis(diphosphate) <=> GDP. Guanosine 3',5'-bis(diphosphate) + H2O <=> GDP + Diphosphate (R00336, EC 3.1.7.2). Catalysed by GTP diphosphokinase / guanosine-3',5'-bis(diphosphate) 3'-diphosphatase: spoT.
  2',3'-Cyclic AMP => 3'-AMP. 2',3'-Cyclic AMP + H2O <=> 3'-AMP (R03537, EC 3.1.4.16). Catalysed by 2',3'-cyclic-nucleotide 2'-phosphodiesterase: ATP_00126.
  2',3'-Cyclic GMP => Guanosine 3'-phosphate. 2',3'-Cyclic GMP + H2O <=> Guanosine 3'-phosphate (R05135, EC 3.1.4.16). Catalysed by 2',3'-cyclic-nucleotide 2'-phosphodiesterase: ATP_00126.

Compounds on the reference map, across all species
ATP; ADP; CO2; Ammonia; AMP; GDP; Glycine; DNA; GTP; RNA; Glyoxylate; 3'-Phosphoadenylyl sulfate; Adenosine 3',5'-bisphosphate; Sulfate; L-Glutamine; ITP; Urea; IDP; D-Ribose 5-phosphate; 5-Phospho-alpha-D-ribose 1-diphosphate; IMP; dATP; GMP; Adenine; Carbamoyl phosphate; dADP; Oxalate; Adenosine; Adenylyl sulfate; Guanine; Hypoxanthine; dGTP; HCO3-; Inosine; ADP-ribose; Deoxyguanosine; dAMP; dGDP; dGMP; Urate; Xanthine; Guanosine; Allantoate; Deoxyadenosine; 3',5'-Cyclic AMP; (S)-Ureidoglycolate; alpha-D-Ribose 1-phosphate; Xanthosine 5'-phosphate; XTP; Oxalureate; 3',5'-Cyclic GMP; Guanosine 3',5'-bis(diphosphate); P1,P4-Bis(5'-adenosyl)tetraphosphate; P1,P4-Bis(5'-guanosyl) tetraphosphate; dIDP; dITP; 3'-AMP; Oxamate; Xanthosine; (S)-Ureidoglycine; (R)(-)-Allantoin; (S)-Allantoin; 2',3'-Cyclic AMP; N-Formiminoglycine; 5-Phosphoribosylamine; Aminoimidazole ribotide; Adenosine tetraphosphate; Inosine 5'-tetraphosphate; N6-(1,2-Dicarboxyethyl)-AMP; 5'-Phosphoribosylglycinamide; 5-Amino-4-imidazolecarboxyamide; 5'-Phosphoribosyl-N-formylglycinamide; P1,P4-Bis(5'-xanthosyl) tetraphosphate; Guanosine 3'-diphosphate 5'-triphosphate; 2-(Formamido)-N1-(5'-phosphoribosyl)acetamidine; 1-(5'-Phosphoribosyl)-5-amino-4-imidazolecarboxamide; 1-(5'-Phosphoribosyl)-5-formamido-4-imidazolecarboxamide; 1-(5-Phospho-D-ribosyl)-5-amino-4-imidazolecarboxylate; 1-(5'-Phosphoribosyl)-5-amino-4-(N-succinocarboxamide)-imidazole; 5-Aminoimidazole; Deoxyinosine; Urate-3-ribonucleoside; 5-Ureido-4-imidazole carboxylate; 5-Amino-4-imidazole carboxylate; Acetyl adenylate; Guanosine 3'-phosphate; 2',3'-Cyclic GMP; Imidazolone; 2'-Deoxyinosine 5'-phosphate; P1,P3-Bis(5'-adenosyl) triphosphate; 5'-Benzoylphosphoadenosine; 5'-Butyrylphosphoinosine; 5-Hydroxyisourate; 5-Hydroxy-2-oxo-4-ureido-2,5-dihydro-1H-imidazole-5-carboxylate; 5-Carboxyamino-1-(5-phospho-D-ribosyl)imidazole; N6-Succino-2-amino-2'-deoxyadenylate; dZMP; dZDP; dZTP; 8-Hydroxyadenine; 2,8-Dihydroxyadenine

Related pathways
  Pentose phosphate pathway; Glycine, serine and threonine metabolism; Glyoxylate and dicarboxylate metabolism; Thiamine metabolism; Folate biosynthesis
